LPS core biosynthesis in Flammeovirga aprica JL-4

Class: Bacterial outer membrane biogenesis. Proteins placed by automatic annotation (unreviewed entries).

Member: lipid IVA 3-deoxy-D-manno-octulosonic acid transferase (EC 2.4.99.12). Genes: HHU12_19560 (A0A7X9XAY9)
  lipid IVA (E. coli) + CMP-3-deoxy-beta-D-manno-octulosonate = alpha-Kdo-(2->6)-lipid IVA (E. coli) + CMP + H(+) [RHEA:28066]
